Glycine biosynthesis in Leptospira kemamanensis

Class: Amino-acid biosynthesis. Proteins placed by automatic annotation (unreviewed entries).

Sub-pathway: glycine from L-serine
Step 1 of 1: glycine hydroxymethyltransferase (EC 2.1.2.1). Genes: glyA (EHQ59_16660, A0A4R9JKZ3)
  (6R)-5,10-methylene-5,6,7,8-tetrahydrofolate + glycine + H2O = (6S)-5,6,7,8-tetrahydrofolate + L-serine [RHEA:15481]
